Cellular respiration > tricarboxylic acid cycle
Helianthus annuus, MapMan bin assignment (PLAZA 5.0)

Identifier: 2.3
Parent bin: Cellular respiration
Child terms with annotated genes: Cellular respiration > tricarboxylic acid cycle > citrate synthase (2); Cellular respiration > tricarboxylic acid cycle > aconitase (5); Cellular respiration > tricarboxylic acid cycle > isocitrate dehydrogenase heterodimer (5); Cellular respiration > tricarboxylic acid cycle > 2-oxoglutarate dehydrogenase complex (9); Cellular respiration > tricarboxylic acid cycle > succinyl-CoA ligase heterodimer (4); Cellular respiration > tricarboxylic acid cycle > succinate dehydrogenase complex (15); Cellular respiration > tricarboxylic acid cycle > fumarase (3); Cellular respiration > tricarboxylic acid cycle > mitochondrial NAD-dependent malate dehydrogenase (2); Cellular respiration > tricarboxylic acid cycle > mitochondrial NAD-dependent malic enzyme (4)

Cellular respiration > tricarboxylic acid cycle > citrate synthase (2):
HanXRQChr16g0520361, HanXRQChr01g0018081

Cellular respiration > tricarboxylic acid cycle > aconitase (5):
HanXRQChr03g0069451, HanXRQChr04g0127581, HanXRQChr03g0076471, HanXRQChr05g0134371, HanXRQChr04g0127591

Cellular respiration > tricarboxylic acid cycle > isocitrate dehydrogenase heterodimer (5):
HanXRQChr11g0350191 HanXRQChr01g0027931 HanXRQChr07g0192071 HanXRQChr14g0442361 HanXRQChr14g0459041

Cellular respiration > tricarboxylic acid cycle > 2-oxoglutarate dehydrogenase complex (9):
HanXRQChr16g0515491, HanXRQChr13g0408681, HanXRQChr09g0241971, HanXRQChr09g0251531, HanXRQChr06g0180351, HanXRQChr10g0315571, HanXRQChr11g0353961, HanXRQChr13g0389921, HanXRQChr03g0076381

Cellular respiration > tricarboxylic acid cycle > succinyl-CoA ligase heterodimer (4):
- HanXRQChr04g0111281
- HanXRQChr06g0170891
- HanXRQChr10g0280751
- HanXRQChr17g0540971

Cellular respiration > tricarboxylic acid cycle > succinate dehydrogenase complex (15):
- HanXRQChr01g0004171
- HanXRQChr02g0034361
- HanXRQChr04g0103551
- HanXRQChr05g0163331
- HanXRQChr06g0166891
- HanXRQChr09g0255741
- HanXRQChr09g0261451
- HanXRQChr09g0271731
- HanXRQChr10g0284951
- HanXRQChr13g0414071
- HanXRQChr15g0487121
- HanXRQChr16g0503551
- HanXRQChr16g0506281
- HanXRQChr16g0527511
- HanXRQChr16g0530311

Cellular respiration > tricarboxylic acid cycle > fumarase (3):
HanXRQChr04g0114721, HanXRQChr06g0167721, HanXRQChr06g0177421

Cellular respiration > tricarboxylic acid cycle > mitochondrial NAD-dependent malate dehydrogenase (2):
HanXRQChr12g0373491 HanXRQChr10g0304821

Cellular respiration > tricarboxylic acid cycle > mitochondrial NAD-dependent malic enzyme (4):
- HanXRQChr04g0121671
- HanXRQChr03g0093501
- HanXRQChr01g0017481
- HanXRQChr06g0168241
